Organism: Erythrobacter neustonensis. Proteins placed by automatic annotation (unreviewed entries).

Member: phosphatidylglycerol--prolipoprotein diacylglyceryl transferase (EC 2.5.1.145). Genes: lgt (A9D12_05605, A0A192D3D4)
  L-cysteinyl-[prolipoprotein] + a 1,2-diacyl-sn-glycero-3-phospho-(1'-sn-glycerol) = an S-1,2-diacyl-sn-glyceryl-L-cysteinyl-[prolipoprotein] + sn-glycerol 1-phosphate + H(+) [RHEA:56712]

Pathway: lipoprotein biosynthesis (diacylglyceryl transfer) (protein modification) in Erythrobacter neustonensis.
